# Protein translocation > nucleus > nucleocytoplasmic transport > nuclear pore complex (NPC) > cytoplasmic filaments > NUP214 nucleoporin

Organism: Arabidopsis thaliana
Source: MapMan bin assignment (Mercator4 X4, Ensembl Plants 39)

Genes assigned to this bin (1):
- LNO1 (Nuclear pore complex protein)

Identifier: 23.5.1.1.7.1
Parent bin: Protein translocation > nucleus > nucleocytoplasmic transport > nuclear pore complex (NPC) > cytoplasmic filaments
